Organism: Leptospira saintgironsiae. Proteins placed by automatic annotation (unreviewed entries).

Member: glycine hydroxymethyltransferase (EC 2.1.2.1). Genes: glyA (CH362_17640, A0A2M9Y8E0)
  (6R)-5,10-methylene-5,6,7,8-tetrahydrofolate + glycine + H2O = (6S)-5,6,7,8-tetrahydrofolate + L-serine [RHEA:15481]
Member: methylenetetrahydrofolate reductase (NADH) (EC 1.5.1.54); methylenetetrahydrofolate reductase [NAD(P)H] (EC 1.5.1.20). Genes: metF (CH362_12535, A0A2M9YAK6)
  (6S)-5-methyl-5,6,7,8-tetrahydrofolate + NAD(+) = (6R)-5,10-methylene-5,6,7,8-tetrahydrofolate + NADH + H(+) [RHEA:19821]
Member: methylenetetrahydrofolate dehydrogenase (NADP(+)) (EC 1.5.1.5); methenyltetrahydrofolate cyclohydrolase (EC 3.5.4.9). Genes: folD (CH362_08705, A0A2M9YD58)
  (6R)-5,10-methylene-5,6,7,8-tetrahydrofolate + NADP(+) = (6R)-5,10-methenyltetrahydrofolate + NADPH [RHEA:22812]
  (6R)-5,10-methenyltetrahydrofolate + H2O = (6R)-10-formyltetrahydrofolate + H(+) [RHEA:23700]

Pathway: tetrahydrofolate interconversion (one-carbon metabolism) in Leptospira saintgironsiae.
